Multi-process regulation > UPR (Unfolded Protein Response) signalling > S1P/S2P-bZIP17/28 pathway > regulatory co-chaperone (BAG7)
Hordeum vulgare, MapMan bin assignment (PLAZA 5.0)

Identifier: 27.11.2.4
Parent bin: Multi-process regulation > UPR (Unfolded Protein Response) signalling > S1P/S2P-bZIP17/28 pathway

Genes assigned to this bin (1):
- Horvu_MOREX_7H01G007100
